Lipoprotein biosynthesis (signal peptide cleavage) in Pseudoduganella lurida

Class: Protein modification. Proteins placed by automatic annotation (unreviewed entries).

Other members. Genes: lspA (IP91_03312, A0A562R649)
